Citrate cycle (TCA cycle) - Planktothrix pseudagardhii
KEGG pathway ppsu00020
Organism: Planktothrix pseudagardhii (Prokaryotes > Bacteria > Cyanobacteriota > Planktothrix)
Genes are placed on KEGG's reference pathway by orthology. The organism may not use every step.
Class: Metabolism > Carbohydrate metabolism

The citrate cycle (TCA cycle, Krebs cycle) is an important aerobic pathway for the final steps of the oxidation of carbohydrates and fatty acids. The cycle starts with acetyl-CoA, the activated form of acetate, derived from glycolysis and pyruvate oxidation for carbohydrates and from beta oxidation of fatty acids. The two-carbon acetyl group in acetyl-CoA is transferred to the four-carbon compound of oxaloacetate to form the six-carbon compound of citrate. In a series of reactions two carbons in citrate are oxidized to CO2 and the reaction pathway supplies NADH for use in the oxidative phosphorylation and other metabolic processes. The pathway also supplies important precursor metabolites including 2-oxoglutarate. At the end of the cycle the remaining four-carbon part is transformed back to oxaloacetate. According to the genome sequence data, many organisms seem to lack genes for the full cycle, but contain genes for specific segments.

Citrate cycle, first carbon oxidation, oxaloacetate => 2-oxoglutarate (module M00010, complete in this genome):
(1) Oxaloacetate + Acetyl-CoA <=> Citrate. Citrate + CoA <=> Acetyl-CoA + H2O + Oxaloacetate (R00351, EC 2.3.3.5). Catalysed by 2-methylcitrate synthase: gltA (NO713_04696).
(2) Citrate <=> Isocitrate. Citrate <=> cis-Aconitate + H2O (R01325, EC 4.2.1.3). Catalysed by aconitate hydratase 2 / 2-methylisocitrate dehydratase: acnB (NO713_04666). Then: Isocitrate <=> cis-Aconitate + H2O (R01900, EC 4.2.1.3). Catalysed by aconitate hydratase 2 / 2-methylisocitrate dehydratase: acnB. Alternatively: Citrate <=> Isocitrate (R01324, EC 4.2.1.3). Catalysed by aconitate hydratase 2 / 2-methylisocitrate dehydratase: acnB.
(3) Isocitrate => 2-Oxoglutarate. Isocitrate + NADP+ <=> Oxalosuccinate + NADPH + H+ (R01899, EC 1.1.1.42). Catalysed by isocitrate dehydrogenase: icd (NO713_03351). Then: Oxalosuccinate <=> 2-Oxoglutarate + CO2 (R00268, EC 1.1.1.42). Catalysed by isocitrate dehydrogenase: icd. Alternatively: Isocitrate + NADP+ <=> 2-Oxoglutarate + CO2 + NADPH + H+ (R00267, EC 1.1.1.42). Catalysed by isocitrate dehydrogenase: icd.

Pyruvate oxidation, pyruvate => acetyl-CoA (module M00307, complete in this genome):
(1) Pyruvate + Thiamin diphosphate => 2-(alpha-Hydroxyethyl)thiamine diphosphate. Pyruvate + Thiamin diphosphate <=> 2-(alpha-Hydroxyethyl)thiamine diphosphate + CO2 (R00014, EC 1.2.4.1). Catalysed by pyruvate dehydrogenase E1 component subunit alpha: pdhA (NO713_05542); pyruvate dehydrogenase E1 component subunit beta: pdhB (NO713_03831).
(2) 2-(alpha-Hydroxyethyl)thiamine diphosphate + Enzyme N6-(lipoyl)lysine <=> [Dihydrolipoyllysine-residue acetyltransferase] S-acetyldihydrolipoyllysine + Thiamin diphosphate (R03270, EC 1.2.4.1). Catalysed by pyruvate dehydrogenase E1 component subunit alpha: pdhA; pyruvate dehydrogenase E1 component subunit beta: pdhB.
(3) [Dihydrolipoyllysine-residue acetyltransferase] S-acetyldihydrolipoyllysine <=> Acetyl-CoA + Enzyme N6-(dihydrolipoyl)lysine. Acetyl-CoA + Enzyme N6-(dihydrolipoyl)lysine <=> CoA + [Dihydrolipoyllysine-residue acetyltransferase] S-acetyldihydrolipoyllysine (R02569, EC 2.3.1.12). Catalysed by pyruvate dehydrogenase E2 component (dihydrolipoyllysine-residue acetyltransferase): LTA2 (NO713_04574).
- Alternative to steps 1-3: Pyruvate => Acetyl-CoA. Pyruvate + CoA + NAD+ <=> Acetyl-CoA + CO2 + NADH + H+ (R00209, EC 1.2.1.104). Catalysed by pyruvate dehydrogenase E1 component subunit alpha: pdhA; pyruvate dehydrogenase E1 component subunit beta: pdhB; dihydrolipoyl dehydrogenase: lpdA (NO713_02103); pyruvate dehydrogenase E2 component (dihydrolipoyllysine-residue acetyltransferase): LTA2. Alternatively: 2 Reduced ferredoxin + Acetyl-CoA + CO2 + 2 H+ <=> 2 Oxidized ferredoxin + Pyruvate + CoA (R01196, EC 1.2.7.1). Catalysed by pyruvate-ferredoxin/flavodoxin oxidoreductase: nifJ (NO713_01711). Alternatively: Pyruvate + CoA + Oxidized flavodoxin <=> Acetyl-CoA + CO2 + Reduced flavodoxin (R10866, EC 1.2.8.1). Catalysed by pyruvate-ferredoxin/flavodoxin oxidoreductase: nifJ.
(4) Enzyme N6-(dihydrolipoyl)lysine <=> Enzyme N6-(lipoyl)lysine. Enzyme N6-(dihydrolipoyl)lysine + NAD+ <=> Enzyme N6-(lipoyl)lysine + NADH + H+ (R07618, EC 1.8.1.4). Catalysed by dihydrolipoyl dehydrogenase: lpdA.

Citrate cycle (TCA cycle, Krebs cycle) (module M00009, partly present):
(1) Acetyl-CoA + Oxaloacetate <=> Citrate. Reaction R00351 (gltA), as in step 1 of module M00010.
(2) Citrate <=> Isocitrate. Reaction R01325 (acnB), as in step 2 of module M00010. Then: Reaction R01900 (acnB), as in step 2 of module M00010. Alternatively: Reaction R01324 (acnB), as in step 2 of module M00010.
(3) Isocitrate => 2-Oxoglutarate. Reaction R01899 (icd), as in step 3 of module M00010. Then: Reaction R00268 (icd), as in step 3 of module M00010. Alternatively: Reaction R00267 (icd), as in step 3 of module M00010.
(4) 2-Oxoglutarate + Enzyme N6-(lipoyl)lysine => [Dihydrolipoyllysine-residue succinyltransferase] S-succinyldihydrolipoyllysine. Reaction R00621 then R03316 or R01700. No gene is listed for this step.
(5) [Dihydrolipoyllysine-residue succinyltransferase] S-succinyldihydrolipoyllysine <=> Succinyl-CoA + Enzyme N6-(dihydrolipoyl)lysine. Reaction R02570. No gene is listed for this step.
(6) Enzyme N6-(dihydrolipoyl)lysine <=> Enzyme N6-(lipoyl)lysine. Reaction R07618 (lpdA), as in step 4 of module M00307.
(7) Succinyl-CoA <=> Succinate. ATP + Succinate + CoA <=> ADP + Orthophosphate + Succinyl-CoA (R00405, EC 6.2.1.5). Catalysed by succinyl-CoA synthetase alpha subunit: sucD (NO713_03464); succinyl-CoA synthetase beta subunit: sucC (NO713_03465).
(8) Succinate <=> Fumarate. Quinone + Succinate <=> Hydroquinone + Fumarate (R02164, EC 1.3.5.1). Catalysed by succinate dehydrogenase flavoprotein subunit: sdhA (NO713_01498); succinate dehydrogenase iron-sulfur subunit: sdhB (NO713_00605); succinate dehydrogenase cytochrome b subunit: sdhE (NO713_01422).
(9) Fumarate <=> (S)-Malate. (S)-Malate <=> Fumarate + H2O (R01082, EC 4.2.1.2). Catalysed by fumarate hydratase, class II: fumC (NO713_05551).
(10) (S)-Malate <=> Oxaloacetate. (S)-Malate + NAD+ <=> Oxaloacetate + NADH + H+ (R00342, EC 1.1.1.37). Catalysed by malate dehydrogenase: mdh (NO713_00966).

Further reactions:
- Oxaloacetate => Phosphoenolpyruvate. ATP + Oxaloacetate <=> ADP + Phosphoenolpyruvate + CO2 (R00341, EC 4.1.1.49). Catalysed by phosphoenolpyruvate carboxykinase (ATP): pckA1 (NO713_03350).

Modules complete in this genome:
- Citrate cycle, first carbon oxidation, oxaloacetate => 2-oxoglutarate (M00010)
- Gluconeogenesis, oxaloacetate => fructose-6P (M00003)
- Pyruvate oxidation, pyruvate => acetyl-CoA (M00307)
